Glyoxylate cycle in Elizabethkingia meningoseptica

Class: Carbohydrate metabolism. Proteins placed by automatic annotation (unreviewed entries).

Sub-pathway: (S)-malate from isocitrate
Step 2 of 2: malate synthase (EC 2.3.3.9). Genes: BMF97_01925 (A0A1T3F4G4)
  glyoxylate + acetyl-CoA + H2O = (S)-malate + CoA + H(+) [RHEA:18181]
